Lipopolysaccharide biosynthesis in Limimonas halophila

Class: Bacterial outer membrane biogenesis. Proteins placed by automatic annotation (unreviewed entries).

Member: 3-deoxy-8-phosphooctulonate synthase (EC 2.5.1.55). Genes: kdsA (SAMN05216241_10297, A0A1G7NBI2)
  D-arabinose 5-phosphate + phosphoenolpyruvate + H2O = 3-deoxy-alpha-D-manno-2-octulosonate-8-phosphate + phosphate [RHEA:14053]
